Organism: Thermoflexibacter ruber. Proteins placed by automatic annotation (unreviewed entries).

Sub-pathway: 3-deoxy-D-manno-octulosonate from D-ribulose 5-phosphate
Step 2 of 3: 3-deoxy-8-phosphooctulonate synthase (EC 2.5.1.55). Genes: SAMN04488541_101271 (A0A1I2F4Y7)
  D-arabinose 5-phosphate + phosphoenolpyruvate + H2O = 3-deoxy-alpha-D-manno-2-octulosonate-8-phosphate + phosphate [RHEA:14053]

Pathway: 3-deoxy-D-manno-octulosonate biosynthesis (carbohydrate biosynthesis) in Thermoflexibacter ruber.
